# Coenzyme metabolism > molybdenum cofactor biosynthesis > molybdopterin biosynthesis > molybdopterin synthase complex > sulfur carrier component CNX7

Organism: Zostera marina
Source: MapMan bin assignment (PLAZA 5.0)

Genes assigned to this bin (1):
- Zosma03g36530

Identifier: 7.1.2.2.2
Parent bin: Coenzyme metabolism > molybdenum cofactor biosynthesis > molybdopterin biosynthesis > molybdopterin synthase complex
